# Biosynthesis of enediyne antibiotics - Streptomyces phytohabitans
KEGG pathway spih01059
Organism: Streptomyces phytohabitans (Prokaryotes > Bacteria > Actinomycetota > Streptomyces)
The steps and any description are KEGG's general ones. This genome's genes are matched to them by orthology.
Only part of this genome's gene assignments is listed here.
Class: Metabolism > Metabolism of terpenoids and polyketides

Enediyne natural products are potent antitumor antibiotics produced by a variety of Actinomycetes. Enediyne has a unique structure consisting of three building blocks: aromatic, sugar and enediyne core. The enediyne core contains two acetylenic groups conjugated to a double bond in a 9- or 10-membered ring, and it is synthesized by an iterative type I polyketide synthase and other tailoring proteins. The 10-membered enediyne such as calicheamicin also contains an allylic trisulfide group, which acts as a trigger for diradical formation. This diagram shows the biosynthesis of C-1027, maduropeptin, neocarzinostatin, kedarcidin and calicheamicin. Some aromatic moieties are synthesized via iterative type I polyketide synthases, and others are derived from chorismate and aromatic amino acids such as tyrosine and azatyrosine. Finally, the aromatic and sugar building blocks are attached to the enediyne core by acyltransferases, condensation enzymes and glucosyltransferases.

## Genes
  ABXR15_06585: epoxide hydrolase [K21159]
